A KEGG organism pathway
Organism: Chlorobaculum parvum (Prokaryotes > Bacteria > Chlorobiota > Chlorobaculum)
Genes are placed on KEGG's reference pathway by orthology. The organism may not use every step.

## Genes
Cpar_0799: integral membrane sensor hybrid histidine kinase [K10916; EC 2.7.13.3, 3.1.3.-]
Cpar_1545: anthranilate synthase component I [K01657; EC 4.1.3.27]
Cpar_0394: glutamine amidotransferase of anthranilate synthase [K01658; EC 4.1.3.27]
Cpar_1230: phospho-2-dehydro-3-deoxyheptonate aldolase [K01626; EC 2.5.1.54]
Cpar_0433: Fructose-bisphosphate aldolase [K08321; EC 2.3.1.245]
Cpar_1101: AMP-dependent synthetase and ligase [K01897; EC 6.2.1.3]
Cpar_2010: AMP-dependent synthetase and ligase [K01897; EC 6.2.1.3]
Cpar_0710: riboflavin biosynthesis protein RibD [K11752; EC 3.5.4.26, 1.1.1.193]
Cpar_1285: RND efflux system, outer membrane lipoprotein, NodT family [K18139]
Cpar_0745: extracellular solute-binding protein family 5 [K02035]
Cpar_0556: extracellular solute-binding protein family 5 [K02035]
Cpar_0557: binding-protein-dependent transport systems inner membrane component [K02033]
Cpar_0794: binding-protein-dependent transport systems inner membrane component [K02034]
Cpar_0656: oligopeptide/dipeptide ABC transporter, ATPase subunit [K02031]
Cpar_0543: oligopeptide/dipeptide ABC transporter, ATPase subunit [K02032]
Cpar_2085: 60 kDa inner membrane insertion protein [K03217]
Cpar_0011: protein-export membrane protein SecD [K12257]
Cpar_1889: preprotein translocase, SecE subunit [K03073]
Cpar_0703: preprotein translocase, SecG subunit [K03075]
Cpar_0197: preprotein translocase, SecY subunit [K03076]
Cpar_1975: preprotein translocase, YajC subunit [K03210]
Cpar_0955: preprotein translocase, SecA subunit [K03070; EC 7.4.2.8]
Cpar_1834: signal recognition particle-docking protein FtsY [K03110]
Cpar_1111: signal recognition particle protein [K03106; EC 3.6.5.4]

This pathway is Quorum sensing - Chlorobaculum parvum.
KEGG pathway cpc02024
Class: Cellular Processes > Cellular community - prokaryotes
